Taurine and hypotaurine metabolism - Agrobacterium leguminum
KEGG pathway aleg00430
Organism: Agrobacterium leguminum (Prokaryotes > Bacteria > Alphaproteobacteria > Agrobacterium)
Derived from the reference map by orthology, which does not show that the pathway is active here.
Class: Metabolism > Metabolism of other amino acids

Reactions
  L-Glutamate => 2-Oxoglutarate. L-Glutamate + NAD+ + H2O <=> 2-Oxoglutarate + Ammonia + NADH + H+ (R00243, EC 1.4.1.2). Catalysed by glutamate dehydrogenase: CFBP4996_12645.
  Taurine => 5-L-Glutamyl-taurine. (5-L-Glutamyl)-peptide + Taurine <=> Peptide + 5-L-Glutamyl-taurine (R01687, EC 2.3.2.2). Catalysed by gamma-glutamyltranspeptidase / glutathione hydrolase: CFBP4996_24905, ggt (CFBP4996_20770).
